A KEGG organism pathway
Organism: Xanthomonas hyacinthi (Prokaryotes > Bacteria > other Gammaproteobacteria > Xanthomonas)
Projected from a reference pathway through KEGG orthologs, so not all of it need apply to this organism.
Only part of this genome's gene assignments is listed here.

[Genes]
dnaK (FZ025_00200): molecular chaperone DnaK [K04043]
groL (FZ025_07295): chaperonin GroEL [K04077; EC 5.6.1.7]
htpG (FZ025_02300): molecular chaperone HtpG [K04079]
FZ025_02545: tRNA Met [K14230]
FZ025_06390: tRNA Met [K14230]
FZ025_06410: tRNA Met [K14230]
FZ025_07520: tRNA Met [K14230]

Name of this pathway: Integrated stress response (ISR) signaling pathway - Xanthomonas hyacinthi
KEGG pathway xhy04156
Class: Cellular Processes > Cell growth and death
